Protein biosynthesis > organelle machinery > mitochondrial ribosome > mitochondrial ribosome-associated proteins > ribosome biogenesis GTPase (SIN2)
Trifolium pratense, MapMan bin assignment (PLAZA 5.0)

Identifier: 17.7.1.3.3
Parent bin: Protein biosynthesis > organelle machinery > mitochondrial ribosome > mitochondrial ribosome-associated proteins

Genes assigned to this bin (1):
- TPR.G18252
